Sphingolipid metabolism in Desmodus rotundus

Class: Lipid metabolism. Proteins placed by automatic annotation (unreviewed entries).

Member: ceramidase (EC 3.5.1.23). Genes: K9IX28
  an N-acylsphing-4-enine + H2O = sphing-4-enine + a fatty acid [RHEA:20856]
  N-(9Z-octadecenoyl)-sphing-4-enine + H2O = sphing-4-enine + (9Z)-octadecenoate [RHEA:41299]
  an N-acylsphinganine + H2O = sphinganine + a fatty acid [RHEA:33551]
Member: sphingosine N-acyltransferase (EC 2.3.1.24). Genes: K9IXK4
  sphing-4-enine + a fatty acyl-CoA = an N-acylsphing-4-enine + CoA + H(+) [RHEA:23768]
  sphinganine + octadecanoyl-CoA = N-(octadecanoyl)-sphinganine + CoA + H(+) [RHEA:36547]
  hexacosanoyl-CoA + sphinganine = N-hexacosanoylsphinganine + CoA + H(+) [RHEA:33351]
  eicosanoyl-CoA + sphinganine = N-eicosanoylsphinganine + CoA + H(+) [RHEA:36555]
  tetracosanoyl-CoA + sphinganine = N-tetracosanoylsphinganine + CoA + H(+) [RHEA:33591]
  docosanoyl-CoA + sphinganine = N-docosanoylsphinganine + CoA + H(+) [RHEA:36535]
  sphing-4-enine + octadecanoyl-CoA = N-octadecanoylsphing-4-enine + CoA + H(+) [RHEA:36691]
Member: sphingosine N-acyltransferase (EC 2.3.1.24). Genes: K9II43
  sphing-4-enine + a fatty acyl-CoA = an N-acylsphing-4-enine + CoA + H(+) [RHEA:23768]
  sphinganine + octadecanoyl-CoA = N-(octadecanoyl)-sphinganine + CoA + H(+) [RHEA:36547]
  hexacosanoyl-CoA + sphinganine = N-hexacosanoylsphinganine + CoA + H(+) [RHEA:33351]
  eicosanoyl-CoA + sphinganine = N-eicosanoylsphinganine + CoA + H(+) [RHEA:36555]
  docosanoyl-CoA + sphinganine = N-docosanoylsphinganine + CoA + H(+) [RHEA:36535]
  tetracosanoyl-CoA + sphinganine = N-tetracosanoylsphinganine + CoA + H(+) [RHEA:33591]
  sphing-4-enine + octadecanoyl-CoA = N-octadecanoylsphing-4-enine + CoA + H(+) [RHEA:36691]
Member: sphingosine N-acyltransferase (EC 2.3.1.24). Genes: K9J2I5
  sphinganine + octadecanoyl-CoA = N-(octadecanoyl)-sphinganine + CoA + H(+) [RHEA:36547]
  sphing-4-enine + a fatty acyl-CoA = an N-acylsphing-4-enine + CoA + H(+) [RHEA:23768]
  hexacosanoyl-CoA + sphinganine = N-hexacosanoylsphinganine + CoA + H(+) [RHEA:33351]
  eicosanoyl-CoA + sphinganine = N-eicosanoylsphinganine + CoA + H(+) [RHEA:36555]
  docosanoyl-CoA + sphinganine = N-docosanoylsphinganine + CoA + H(+) [RHEA:36535]
  tetracosanoyl-CoA + sphinganine = N-tetracosanoylsphinganine + CoA + H(+) [RHEA:33591]
  sphing-4-enine + octadecanoyl-CoA = N-octadecanoylsphing-4-enine + CoA + H(+) [RHEA:36691]
Other members. Genes: K9IG99, K9IQ43
